Target: PPM1K
Organism: Homo sapiens
Evidence: text mining, prediction, high-throughput screens or automatic expansion of pathway diagrams; not curated as such by hand
Identifier: Q8N3J5
Protein name: Protein phosphatase Mn(2+)-dependent 1K

Text-mined or predicted regulation:
- Transcription factors without a cited paper, each regulates transcription of PPM1K: BCL11A, BCL3, HDAC2, JUND, NANOG, SIN3A, SP1, SRF, TAF1, TAF7, USF1 [ENCODE-distal]; CEBPA, E2F4, EGR1, ETS1, FOS, PRDM14, STAT1, TFAP2C [PAZAR, DoRothEA confidence D]; KMT2A [ReMap, DoRothEA confidence D]